16S rRNA modification in Candidatus Nitrosotenuis cloacae SAT1

Genome GCF_000955905.1 (Nitrososphaerota); 5 of 16 orthologous groups present.

- RsmA, 16S rRNA A1518 and A1519 N6-dimethyltransferase RsmA/KsgA/DIM1 (COG0030; EC 2.1.1.182): SU86_RS02580 (WP_048187206.1, 232 aa)
  adenosine(1518)/adenosine(1519) in 16S rRNA + 4 S-adenosyl-L-methionine = N(6)-dimethyladenosine(1518)/N(6)-dimethyladenosine(1519) in 16S rRNA + 4 S-adenosyl-L-homocysteine + 4 H(+)
- Nop10, rRNA maturation protein Nop10 (COG2260): SU86_RS09445 (WP_082096033.1, 56 aa)
- Tsr3, rRNA processing protein Tsr3, pseudoU aminocarboxypropyltransferase (COG2042; EC 2.5.1.-): SU86_RS06130 (WP_048189303.1, 167 aa)
- GAR1, rRNA processing protein Gar1 (COG3277): SU86_RS06555 (WP_148550834.1, 88 aa)
- RlmE, 16S rRNA U1369 methylase RlmE/FtsJ (COG0293): SU86_RS02490 (WP_048187173.1, 198 aa)
Not found in this genome: RsmB (COG0144), RsmC (COG2813), RsmD (COG0742), RsmE (COG1385), RsmG (COG0357), RmsH (COG0275), RsmI (COG0313), RimM (COG0806), RsuA (COG1187), IMP4 (COG2136), YbeY (COG0319)
